A KEGG organism pathway
Organism: Chryseotalea sp. WA131a (Prokaryotes > Bacteria > Bacteroidota > Chryseotalea)
The steps and any description are KEGG's general ones. This genome's genes are matched to them by orthology.
Only part of this genome's gene assignments is listed here.

Reactions
* L-Selenocysteine => L-Alanine + Hydrogen selenide. L-Selenocysteine + Reduced acceptor <=> Hydrogen selenide + L-Alanine + Acceptor (R03599, EC 4.4.1.16). Catalysed by cysteine desulfurase / selenocysteine lyase: KA713_07690.
* Hydrogen selenide => Selenophosphoric acid. ATP + Hydrogen selenide + H2O <=> AMP + Selenophosphoric acid + Orthophosphate (R03595, EC 2.7.9.3). Catalysed by selenide, water dikinase: selD (KA713_13135).
* L-Selenocysteine => L-Selenocystathionine. O-Phosphorylhomoserine + L-Selenocysteine <=> L-Selenocystathionine + Orthophosphate (R04944, EC 2.5.1.48). Catalysed by cystathionine gamma-synthase: KA713_14320.
* Selenohomocysteine => L-Selenomethionine. Selenohomocysteine + 5-Methyltetrahydropteroyltri-L-glutamate <=> L-Selenomethionine + Tetrahydropteroyltri-L-glutamate (R09365, EC 2.1.1.13). Catalysed by 5-methyltetrahydrofolate--homocysteine methyltransferase: metH (KA713_04390).
* L-Selenomethionine => Selenomethionyl-tRNA(Met). ATP + L-Selenomethionine + tRNA(Met) <=> AMP + Diphosphate + Selenomethionyl-tRNA(Met) (R04773, EC 6.1.1.10). Catalysed by methionyl-tRNA synthetase: metG (KA713_21700).
* L-Selenocysteine => L-Selenocystathionine. O-Succinyl-L-homoserine + L-Selenocysteine <=> L-Selenocystathionine + Succinate (R04946, EC 2.5.1.48). Catalysed by cystathionine gamma-synthase: KA713_14320.

This pathway is Selenocompound metabolism - Chryseotalea sp. WA131a.
KEGG pathway chrw00450
Class: Metabolism > Metabolism of other amino acids
